Organism: Labilibaculum antarcticum. Proteins placed by automatic annotation (unreviewed entries).

Sub-pathway: (S)-tetrahydrodipicolinate from L-aspartate
Step 1 of 4: aspartate kinase (EC 2.7.2.4). Genes: ALGA_3421 (A0A1Y1CMQ2), ALGA_2309 (A0A1Y1CN00)
  L-aspartate + ATP = 4-phospho-L-aspartate + ADP [RHEA:23776]
Step 1 of 4: aspartate kinase (EC 2.7.2.4); homoserine dehydrogenase (EC 1.1.1.3). Genes: ALGA_0384 (A0A1Y1CEI7)
  L-aspartate + ATP = 4-phospho-L-aspartate + ADP [RHEA:23776]
  L-homoserine + NADP(+) = L-aspartate 4-semialdehyde + NADPH + H(+) [RHEA:15761]
  L-homoserine + NAD(+) = L-aspartate 4-semialdehyde + NADH + H(+) [RHEA:15757]
Step 2 of 4: aspartate-semialdehyde dehydrogenase (EC 1.2.1.11). Genes: asd (ALGA_1434, A0A1Y1CHG5)
  L-aspartate 4-semialdehyde + phosphate + NADP(+) = 4-phospho-L-aspartate + NADPH + H(+) [RHEA:24284]
Step 3 of 4: 4-hydroxy-tetrahydrodipicolinate synthase (EC 4.3.3.7). Genes: dapA (ALGA_3889, A0A1Y1CSH1)
  L-aspartate 4-semialdehyde + pyruvate = (2S,4S)-4-hydroxy-2,3,4,5-tetrahydrodipicolinate + H2O + H(+) [RHEA:34171]

Sub-pathway: DL-2,6-diaminopimelate from LL-2,6-diaminopimelate
Step 1 of 1: diaminopimelate epimerase (EC 5.1.1.7). Genes: dapF (ALGA_2953, A0A1Y1CLH0)
  (2S,6S)-2,6-diaminopimelate = meso-2,6-diaminopimelate [RHEA:15393]

Sub-pathway: L-lysine from DL-2,6-diaminopimelate
Step 1 of 1: diaminopimelate decarboxylase (EC 4.1.1.20). Genes: ALGA_3420 (A0A1Y1CMR9)
  meso-2,6-diaminopimelate + H(+) = L-lysine + CO2 [RHEA:15101]

Pathway: L-lysine biosynthesis via DAP pathway (amino-acid biosynthesis) in Labilibaculum antarcticum.
